# RNA degradation - Hymenobacter qilianensis
KEGG pathway hqi03018
Organism: Hymenobacter qilianensis (Prokaryotes > Bacteria > Bacteroidota > Hymenobacter)
Projected from a reference pathway through KEGG orthologs, so not all of it need apply to this organism.
Class: Genetic Information Processing > Folding, sorting and degradation

Genes
eno (H9L05_10430): phosphopyruvate hydratase [K01689; EC 4.2.1.11]
pnp (H9L05_17705): polyribonucleotide nucleotidyltransferase [K00962; EC 2.7.7.8]
H9L05_04415: DEAD/DEAH box helicase [K11927; EC 5.6.2.7]
H9L05_13060: DEAD/DEAH box helicase [K11927; EC 5.6.2.7]
H9L05_15385: DEAD/DEAH box helicase [K11927; EC 5.6.2.7]
H9L05_17330: DEAD/DEAH box helicase [K05592; EC 5.6.2.7]
rny (H9L05_03305): ribonuclease Y [K18682; EC 3.1.-.-]
pfkA (H9L05_14575): 6-phosphofructokinase [K00850; EC 2.7.1.11]
dnaK (H9L05_01540): molecular chaperone DnaK [K04043]
groL (H9L05_15850): chaperonin GroEL [K04077; EC 5.6.1.7]
ppk1 (H9L05_09225): polyphosphate kinase 1 [K00937; EC 2.7.4.1]
ppk1 (H9L05_19485): polyphosphate kinase 1 [K00937; EC 2.7.4.1]
H9L05_13760: HD domain-containing protein [K00974; EC 2.7.7.72, 3.1.3.-, 3.1.4.-]
